Nitrate reduction (denitrification) in Paracoccus aestuarii

Class: Nitrogen metabolism. Proteins placed by automatic annotation (unreviewed entries).

Sub-pathway: dinitrogen from nitrate
Step 4 of 4: nitrous-oxide reductase (EC 1.7.2.4). Genes: D3P06_01160 (A0A419A2V2)
  N2 + 2 Fe(III)-[cytochrome c] + H2O = nitrous oxide + 2 Fe(II)-[cytochrome c] + 2 H(+) [RHEA:43108]
